Glutathione metabolism - Sinorhizobium sp. CCBAU 05631
KEGG pathway sino00480
Organism: Sinorhizobium sp. CCBAU 05631 (Prokaryotes > Bacteria > Alphaproteobacteria > Sinorhizobium)
Genes are placed on KEGG's reference pathway by orthology. The organism may not use every step.
Class: Metabolism > Metabolism of other amino acids

Glutathione biosynthesis, glutamate => glutathione (module M00118, complete in this genome):
1) L-Glutamate => gamma-L-Glutamyl-L-cysteine. ATP + L-Glutamate + L-Cysteine <=> ADP + Orthophosphate + gamma-L-Glutamyl-L-cysteine (R00894, EC 6.3.2.2). Catalysed by glutamate---cysteine ligase: SS05631_c04720.
2) gamma-L-Glutamyl-L-cysteine => Glutathione. ATP + gamma-L-Glutamyl-L-cysteine + Glycine <=> ADP + Orthophosphate + Glutathione (R00497, EC 6.3.2.3). Catalysed by glutathione synthase: SS05631_c41240, SS05631_b57270.

Further reactions:
- 5-Oxoproline => L-Glutamate. ATP + 5-Oxoproline + 2 H2O <=> ADP + Orthophosphate + L-Glutamate (R00251, EC 3.5.2.9). Catalysed by 5-oxoprolinase (ATP-hydrolysing): SS05631_b50100.
- NADPH + Glutathione disulfide => NADP+ + Glutathione. 2 Glutathione + NADP+ <=> Glutathione disulfide + NADPH + H+ (R00115, EC 1.8.1.7). Catalysed by glutathione reductase (NADPH): SS05631_c18580.
- Glutathione => Cys-Gly + L-Glutamate. Glutathione + H2O <=> Cys-Gly + L-Glutamate (R00494, EC 3.4.19.13). Catalysed by gamma-glutamyltranspeptidase / glutathione hydrolase: SS05631_b53390, SS05631_b61140.
- Cys-Gly => Glycine + L-Cysteine. Cys-Gly + H2O <=> L-Cysteine + Glycine (R00899, EC 3.4.11.1, 3.4.11.2). Catalysed by leucyl aminopeptidase: SS05631_c39060, SS05631_c08870; aminopeptidase N: SS05631_c07650.
- Glutathione + L-Amino acid => (5-L-Glutamyl)-L-amino acid + Cys-Gly. Glutathione + L-Amino acid <=> Cys-Gly + (5-L-Glutamyl)-L-amino acid (R01262, EC 2.3.2.2). Catalysed by gamma-glutamyltranspeptidase / glutathione hydrolase: SS05631_b53390, SS05631_b61140.
- RX + Glutathione => R-S-Glutathione. RX + Glutathione <=> Halide + R-S-Glutathione (R03522, EC 2.5.1.18). Catalysed by glutathione S-transferase: SS05631_c21900, SS05631_b53700, SS05631_b64460, SS05631_c36870, SS05631_b60860, SS05631_c09050, SS05631_c21240, SS05631_c06880, SS05631_c06920, SS05631_c40810, SS05631_c41060.
- R-S-Glutathione => R-S-Cysteinylglycine + L-Glutamate. R-S-Glutathione + H2O <=> R-S-Cysteinylglycine + L-Glutamate (R03916, EC 2.3.2.2). Catalysed by gamma-glutamyltranspeptidase / glutathione hydrolase: SS05631_b53390, SS05631_b61140.
- R-S-Cysteinylglycine => S-Substituted L-cysteine + Glycine. R-S-Cysteinylglycine + H2O <=> S-Substituted L-cysteine + Glycine (R04951, EC 3.4.11.1, 3.4.11.2). Catalysed by leucyl aminopeptidase: SS05631_c39060, SS05631_c08870; aminopeptidase N: SS05631_c07650.
- Glutathione <=> Cys-Gly + 5-Oxoproline (R11861, EC 4.3.2.7). Catalysed by glutathione-specific gamma-glutamylcyclotransferase: SS05631_c30700, SS05631_c41300.
- Glutathione => Glutathione disulfide. 2 Glutathione + ROOH <=> Glutathione disulfide + H2O + ROH (R12578, EC 1.11.1.27). Catalysed by glutaredoxin/glutathione-dependent peroxiredoxin: SS05631_c06340.
- NADP+ => NADPH. Isocitrate + NADP+ <=> 2-Oxoglutarate + CO2 + NADPH + H+ (R00267, EC 1.1.1.42). Catalysed by isocitrate dehydrogenase: SS05631_c18020.
- NADP+ => NADPH. 6-Phospho-D-gluconate + NADP+ <=> D-Ribulose 5-phosphate + CO2 + NADPH + H+ (R01528, EC 1.1.1.44). Catalysed by 6-phosphogluconate dehydrogenase: SS05631_c19650.
- NADP+ => NADPH. beta-D-Glucose 6-phosphate + NADP+ <=> D-Glucono-1,5-lactone 6-phosphate + NADPH + H+ (R02736, EC 1.1.1.363, 1.1.1.49). Catalysed by glucose-6-phosphate 1-dehydrogenase: SS05631_c03660.
- L-Ornithine => Putrescine. L-Ornithine <=> Putrescine + CO2 (R00670, EC 4.1.1.17). Catalysed by ornithine decarboxylase: SS05631_c27310.

Modules complete in this genome:
- Glutathione biosynthesis, glutamate => glutathione (M00118)
